Pathway: Propanoate metabolism - Halopseudomonas pelagia
KEGG pathway hpeg00640
Organism: Halopseudomonas pelagia (Prokaryotes > Bacteria > other Gammaproteobacteria > Halopseudomonas)
Projected from a reference pathway through KEGG orthologs, so not all of it need apply to this organism.
Class: Metabolism > Carbohydrate metabolism

## Methylcitrate cycle (module M00982, complete in this genome)
1. Oxaloacetate + Propanoyl-CoA <=> 2-Methylcitrate. 2-Methylcitrate + CoA <=> Propanoyl-CoA + Oxaloacetate + H2O (R00931, EC 2.3.3.5). Catalysed by 2-methylcitrate synthase: EAO82_14670.
2. 2-Methylcitrate => 2-Methyl-trans-aconitate. 2-Methylcitrate <=> 2-Methyl-trans-aconitate + H2O (R11263, EC 4.2.1.117). Catalysed by 2-methylcitrate dehydratase (2-methyl-trans-aconitate forming): acnD (EAO82_14665).
3. 2-Methyl-trans-aconitate <=> (Z)-But-2-ene-1,2,3-tricarboxylate (R11264, EC 5.3.3.-). Catalysed by 2-methylaconitate isomerase: prpF (EAO82_14660).
4. (Z)-But-2-ene-1,2,3-tricarboxylate <=> (2S,3R)-3-Hydroxybutane-1,2,3-tricarboxylate. (2S,3R)-3-Hydroxybutane-1,2,3-tricarboxylate <=> (Z)-But-2-ene-1,2,3-tricarboxylate + H2O (R04425, EC 4.2.1.99). Catalysed by aconitate hydratase 2 / 2-methylisocitrate dehydratase: acnB (EAO82_13430).
5. (2S,3R)-3-Hydroxybutane-1,2,3-tricarboxylate <=> Succinate. (2S,3R)-3-Hydroxybutane-1,2,3-tricarboxylate <=> Pyruvate + Succinate (R00409, EC 4.1.3.30). Catalysed by methylisocitrate lyase: EAO82_14675.
6. Succinate => Fumarate. Quinone + Succinate <=> Hydroquinone + Fumarate (R02164, EC 1.3.5.1). Catalysed by succinate dehydrogenase flavoprotein subunit: EAO82_10760; succinate dehydrogenase iron-sulfur subunit: EAO82_10765; succinate dehydrogenase cytochrome b subunit: sdhC (EAO82_10750); succinate dehydrogenase membrane anchor subunit: sdhD (EAO82_10755).
7. Fumarate => (S)-Malate. (S)-Malate <=> Fumarate + H2O (R01082, EC 4.2.1.2). Catalysed by fumarate hydratase, class I: EAO82_16395; fumarate hydratase, class II: fumC (EAO82_08360).
8. (S)-Malate => Oxaloacetate. (S)-Malate + Quinone <=> Oxaloacetate + Hydroquinone (R00361, EC 1.1.5.4). Catalysed by malate dehydrogenase (quinone): mqo (EAO82_17775).

## Further reactions
  Propenoyl-CoA <=> 3-Hydroxypropionyl-CoA. 3-Hydroxypropionyl-CoA <=> Propenoyl-CoA + H2O (R03045, EC 4.2.1.17). Catalysed by 3-hydroxyacyl-CoA dehydrogenase / enoyl-CoA hydratase / 3-hydroxybutyryl-CoA epimerase: EAO82_08340, EAO82_04795; 3-hydroxyacyl-CoA dehydrogenase / enoyl-CoA hydratase / 3-hydroxybutyryl-CoA epimerase / enoyl-CoA isomerase: fadB (EAO82_14185).
  3-Oxopropanoate => Acetyl-CoA. 3-Oxopropanoate + CoA + NAD+ <=> Acetyl-CoA + CO2 + NADH + H+ (R00705, EC 1.2.1.18, 1.2.1.27). Catalysed by malonate-semialdehyde dehydrogenase (acetylating) / methylmalonate-semialdehyde dehydrogenase: mmsA (EAO82_00120).
  3-Oxopropanoate => Acetyl-CoA. 3-Oxopropanoate + CoA + NADP+ <=> Acetyl-CoA + CO2 + NADPH + H+ (R00706, EC 1.2.1.18). Catalysed by malonate-semialdehyde dehydrogenase (acetylating) / methylmalonate-semialdehyde dehydrogenase: mmsA.
  Propanoyl-CoA <=> Propionyladenylate. Propionyladenylate + CoA <=> AMP + Propanoyl-CoA (R00926, EC 6.2.1.1, 6.2.1.17). Catalysed by acetyl-CoA synthetase: acs (EAO82_04835); propionyl-CoA synthetase: EAO82_12760.
  Propionyladenylate <=> Propanoate. ATP + Propanoate <=> Diphosphate + Propionyladenylate (R01354, EC 6.2.1.1, 6.2.1.17). Catalysed by acetyl-CoA synthetase: acs; propionyl-CoA synthetase: EAO82_12760.
  Propanoyl phosphate <=> Propanoyl-CoA. Propanoyl-CoA + Orthophosphate <=> Propanoyl phosphate + CoA (R00921, EC 2.3.1.8). Catalysed by phosphate acetyltransferase: EAO82_18610.
  Thiamin diphosphate + 2-Oxobutanoate => 2-(alpha-Hydroxypropyl)thiamine diphosphate. 2-Oxobutanoate + Thiamin diphosphate <=> 2-(alpha-Hydroxypropyl)thiamine diphosphate + CO2 (R10996, EC 1.2.4.4). Catalysed by 2-oxoisovalerate dehydrogenase E1 component subunit alpha: pdhA (EAO82_02635); 2-oxoisovalerate dehydrogenase E1 component subunit beta: EAO82_02640.
  2-(alpha-Hydroxypropyl)thiamine diphosphate + Enzyme N6-(lipoyl)lysine <=> Enzyme N6-(S-propyldihydrolipoyl)lysine + Thiamin diphosphate (R10997, EC 1.2.4.4). Catalysed by 2-oxoisovalerate dehydrogenase E1 component subunit alpha: pdhA; 2-oxoisovalerate dehydrogenase E1 component subunit beta: EAO82_02640.
  Enzyme N6-(S-propyldihydrolipoyl)lysine => Enzyme N6-(dihydrolipoyl)lysine + Propanoyl-CoA. Propanoyl-CoA + Enzyme N6-(dihydrolipoyl)lysine <=> CoA + Enzyme N6-(S-propyldihydrolipoyl)lysine (R10998, EC 2.3.1.168). Catalysed by 2-oxoisovalerate dehydrogenase E2 component (dihydrolipoyl transacylase): EAO82_02645.
  Enzyme N6-(dihydrolipoyl)lysine => Enzyme N6-(lipoyl)lysine. Enzyme N6-(dihydrolipoyl)lysine + NAD+ <=> Enzyme N6-(lipoyl)lysine + NADH + H+ (R07618, EC 1.8.1.4). Catalysed by dihydrolipoyl dehydrogenase: lpdA (EAO82_10780).
  Propanoate <=> Propanoyl phosphate. ATP + Propanoate <=> ADP + Propanoyl phosphate (R01353, EC 2.7.2.1). Catalysed by acetate kinase: EAO82_18605.
  Propenoyl-CoA => Propanoyl-CoA. Propanoyl-CoA + NADP+ <=> Propenoyl-CoA + NADPH + H+ (R00919, EC 1.3.1.-). Catalysed by acrylyl-CoA reductase (NADPH): EAO82_14490.
  3-Oxopropanoate <=> beta-Alanine. L-Alanine + 3-Oxopropanoate <=> Pyruvate + beta-Alanine (R00907, EC 2.6.1.18). Catalysed by beta-alanine--pyruvate transaminase: EAO82_00115.
  beta-Alanine <=> 3-Oxopropanoate. beta-Alanine + 2-Oxoglutarate <=> 3-Oxopropanoate + L-Glutamate (R00908, EC 2.6.1.19). Catalysed by 4-aminobutyrate aminotransferase: EAO82_06150.
  Acetyl-CoA => Malonyl-CoA. ATP + Acetyl-CoA + HCO3- <=> ADP + Orthophosphate + Malonyl-CoA (R00742, EC 6.4.1.2). Catalysed by acetyl-CoA carboxylase, biotin carboxylase subunit: accC (EAO82_17335); acetyl-CoA carboxylase carboxyl transferase subunit alpha: accA (EAO82_06590); acetyl-CoA carboxylase carboxyl transferase subunit beta: EAO82_11565; acetyl-CoA carboxylase biotin carboxyl carrier protein: EAO82_17330.
  (S)-Methylmalonate semialdehyde => Propanoyl-CoA. (S)-Methylmalonate semialdehyde + CoA + NAD+ <=> Propanoyl-CoA + CO2 + NADH + H+ (R00935, EC 1.2.1.27). Catalysed by malonate-semialdehyde dehydrogenase (acetylating) / methylmalonate-semialdehyde dehydrogenase: mmsA.
  Succinate <=> Succinyl-CoA. ATP + Succinate + CoA <=> ADP + Orthophosphate + Succinyl-CoA (R00405, EC 6.2.1.5). Catalysed by succinyl-CoA synthetase alpha subunit: sucD (EAO82_10790); succinyl-CoA synthetase beta subunit: EAO82_10785.

## Modules complete in this genome
  Methylcitrate cycle (M00982)
